Pyridoxine 5'-phosphate biosynthesis in Serinicoccus hydrothermalis

Class: Cofactor biosynthesis. Proteins placed by automatic annotation (unreviewed entries).

Sub-pathway: pyridoxine 5'-phosphate from D-erythrose 4-phosphate
Step 3 of 5: phosphoserine transaminase (EC 2.6.1.52). Genes: serC (SGUI_0034, A0A1B1N7M6)
  4-(phosphooxy)-L-threonine + 2-oxoglutarate = (R)-3-hydroxy-2-oxo-4-phosphooxybutanoate + L-glutamate [RHEA:16573]
  O-phospho-L-serine + 2-oxoglutarate = 3-phosphooxypyruvate + L-glutamate [RHEA:14329]
